Oxidative phosphorylation in Halovibrio variabilis

Class: Energy metabolism. Proteins placed by automatic annotation (unreviewed entries).

Member: cytochrome-c oxidase (EC 7.1.1.9). Genes: coxA (HVA01_07530, A0A511UKI6), HVA01_26010 (A0A511UQU8), ccoN1 (HVA01_22790, A0A511UT15)
  4 Fe(II)-[cytochrome c] + O2 + 8 H(+)(in) = 4 Fe(III)-[cytochrome c] + 2 H2O + 4 H(+)(out) [RHEA:11436]
Other members. Genes: ccoP1 (HVA01_22820, A0A511UPU8)
